MapMan bin: Coenzyme metabolism > prenylquinone biosynthesis > ubiquinone biosynthesis > hydroxylase (COQ6)
Species: Brassica oleracea
Database: MapMan bin assignment (PLAZA 5.0)
Identifier: 7.8.3.4
Parent bin: Coenzyme metabolism > prenylquinone biosynthesis > ubiquinone biosynthesis

Genes assigned to this bin (1):
- BolC7t41801H
